One subsystem of EMBL GEMs Martelella endophytica YC6887, a genome-scale metabolic model of Martelella endophytica YC6887: 3 reactions and 4 genes.
The model file names no subsystems; reactions are grouped by the subsystem or pathway that their identifiers have in BiGG, VMH, KEGG or MetaCyc, so a group may be only a fragment of its pathway.

- ATP + Bicarbonate + Pyruvate → ADP + H+ + Oxaloacetate + Phosphate in the cytosol. Pyruvate carboxylase (EC 6.4.1.1), encoded by WP_045679760.1.
- NAD+ + Dihydrolipoamide → H+ + NADH + Lipoamide in the cytosol. Pyruvate dehydrogenase (dihydrolipoamide dehydrogenase) reversible (EC 1.8.1.4), encoded by WP_045681274.1 or WP_045685372.1.
- 2-Oxoglutarate + H+ + Lipoamide ⇌ CO2 + S Succinyldihydrolipoamide in the cytosol. Oxoglutarate dehydrogenase (lipoamide) (EC 1.2.4.2), encoded by WP_045685132.1.

Subsystem: TCA cycle